# Predicted complex APOBEC3B-ELAVL1-FAM120A-HNRNPA0 and others
Organism: Homo sapiens
Complex Portal accession: CPX-21171

Components:
1. HNRNPDL (Heterogeneous nuclear ribonucleoprotein D-like, UniProt O14979)
2. HNRNPR (Heterogeneous nuclear ribonucleoprotein R, UniProt O43390)
3. SYNCRIP (Heterogeneous nuclear ribonucleoprotein Q, UniProt O60506)
4. KHDRBS3 (KH domain-containing, RNA-binding, signal transduction-associated protein 3, UniProt O75525)
5. HNRNPA1 (Heterogeneous nuclear ribonucleoprotein A1, UniProt P09651)
6. HNRNPL (Heterogeneous nuclear ribonucleoprotein L, UniProt P14866)
7. HNRNPA2B1 (Heterogeneous nuclear ribonucleoproteins A2/B1, UniProt P22626)
8. HNRNPH3 (Heterogeneous nuclear ribonucleoprotein H3, UniProt P31942)
9. RBMX (RNA-binding motif protein, X chromosome, UniProt P38159)
10. HNRNPA3 (Heterogeneous nuclear ribonucleoprotein A3, UniProt P51991)
11. HNRNPK (Heterogeneous nuclear ribonucleoprotein K, UniProt P61978)
12. KHDRBS1 (KH domain-containing, RNA-binding, signal transduction-associated protein 1, UniProt Q07666)
13. ILF3 (Interleukin enhancer-binding factor 3, UniProt Q12906)
14. HNRNPA0 (Heterogeneous nuclear ribonucleoprotein A0, UniProt Q13151)
15. TNK1 (Non-receptor tyrosine-protein kinase TNK1, UniProt Q13470)
16. HNRNPD (Heterogeneous nuclear ribonucleoprotein D0, UniProt Q14103)
17. SAFB2 (Scaffold attachment factor B2, UniProt Q14151)
18. SAFB (Scaffold attachment factor B1, UniProt Q15424)
19. ELAVL1 (ELAV-like protein 1, UniProt Q15717)
20. HNRNPA1L2 (Heterogeneous nuclear ribonucleoprotein A1-like 2, UniProt Q32P51)
21. ZNF326 (DBIRD complex subunit ZNF326, UniProt Q5BKZ1)
22. RBMXL1 (RNA binding motif protein, X-linked-like-1, UniProt Q96E39)
23. RBM14 (RNA-binding protein 14, UniProt Q96PK6)
24. HNRNPAB (Heterogeneous nuclear ribonucleoprotein A/B, UniProt Q99729)
25. HNRNPUL1 (Heterogeneous nuclear ribonucleoprotein U-like protein 1, UniProt Q9BUJ2)
26. FAM120A (Constitutive coactivator of PPAR-gamma-like protein 1, UniProt Q9NZB2)
27. APOBEC3B (DNA dC->dU-editing enzyme APOBEC-3B, UniProt Q9UH17)
28. RALY (RNA-binding protein Raly, UniProt Q9UKM9)

hu.MAP: huMAP3_10659.1
Evidence: machine learning method evidence used in automatic assertion (ECO:0008004)